# Protein modification > phosphorylation > protein serine/threonine phosphatase superfamily > PPM/PP2C Mn/Mg-dependent phosphatase families > clade A phosphatase

Organism: Eucalyptus grandis
Source: MapMan bin assignment (PLAZA 5.0)

Genes assigned to this bin (9):
- LOC104454324 (protein phosphatase 2C 37)
- LOC104422463 (probable protein phosphatase 2C 24)
- LOC104438220 (protein phosphatase 2C 77)
- LOC104452027 (protein phosphatase 2C 56)
- LOC104449393 (probable protein phosphatase 2C 75)
- LOC104437865 (protein phosphatase 2C 53)
- LOC104437925 (protein phosphatase 2C 51)
- LOC104438067 (protein phosphatase 2C 50)
- LOC104450004 (protein phosphatase 2C 16)

Identifier: 18.4.25.2.1
Parent bin: Protein modification > phosphorylation > protein serine/threonine phosphatase superfamily > PPM/PP2C Mn/Mg-dependent phosphatase families
